Isopentenyl diphosphate biosynthesis via DXP pathway in Rhodothermus marinus DSM 4252

Class: Isoprenoid biosynthesis. Proteins placed by automatic annotation (unreviewed entries).

Sub-pathway: isopentenyl diphosphate from 1-deoxy-D-xylulose 5-phosphate
Step 1 of 6: 1-deoxy-D-xylulose-5-phosphate reductoisomerase (EC 1.1.1.267). Genes: dxr (Rmar_1962, D0MKD3)
  2-C-methyl-D-erythritol 4-phosphate + NADP(+) = 1-deoxy-D-xylulose 5-phosphate + NADPH + H(+) [RHEA:13717]
Step 2 of 6: 2-C-methyl-D-erythritol 4-phosphate cytidylyltransferase (EC 2.7.7.60). Genes: ispD (Rmar_1098, D0MHN1)
  2-C-methyl-D-erythritol 4-phosphate + CTP + H(+) = 4-CDP-2-C-methyl-D-erythritol + diphosphate [RHEA:13429]
Step 3 of 6: 4-(cytidine 5'-diphospho)-2-C-methyl-D-erythritol kinase (EC 2.7.1.148). Genes: ispE (Rmar_2623, D0MG06)
  4-CDP-2-C-methyl-D-erythritol + ATP = 4-CDP-2-C-methyl-D-erythritol 2-phosphate + ADP + H(+) [RHEA:18437]
Step 4 of 6: 2-C-methyl-D-erythritol 2,4-cyclodiphosphate synthase (EC 4.6.1.12). Genes: ispF (Rmar_1099, D0MHN2)
  4-CDP-2-C-methyl-D-erythritol 2-phosphate = 2-C-methyl-D-erythritol 2,4-cyclic diphosphate + CMP [RHEA:23864]
Step 5 of 6: (E)-4-hydroxy-3-methylbut-2-enyl-diphosphate synthase (flavodoxin) (EC 1.17.7.3). Genes: ispG (Rmar_0278, D0MDJ1)
  (2E)-4-hydroxy-3-methylbut-2-enyl diphosphate + oxidized [flavodoxin] + H2O + 2 H(+) = 2-C-methyl-D-erythritol 2,4-cyclic diphosphate + reduced [flavodoxin] [RHEA:43604]
